Protein homeostasis > ubiquitin-proteasome system > ubiquitin-fold protein conjugation > ubiquitin conjugation (ubiquitylation) > ubiquitin-ligase E3 activities
Solanum tuberosum, MapMan bin assignment (PLAZA 5.0)

Identifier: 19.2.2.1.4
Parent bin: Protein homeostasis > ubiquitin-proteasome system > ubiquitin-fold protein conjugation > ubiquitin conjugation (ubiquitylation)
Child terms with annotated genes: Protein homeostasis > ubiquitin-proteasome system > ubiquitin-fold protein conjugation > ubiquitin conjugation (ubiquitylation) > ubiquitin-ligase E3 activities > HECT-type E3 ligase activities (15); Protein homeostasis > ubiquitin-proteasome system > ubiquitin-fold protein conjugation > ubiquitin conjugation (ubiquitylation) > ubiquitin-ligase E3 activities > U-Box E3 ligase activities (47); Protein homeostasis > ubiquitin-proteasome system > ubiquitin-fold protein conjugation > ubiquitin conjugation (ubiquitylation) > ubiquitin-ligase E3 activities > RING-domain E3 ligase activities (187); Protein homeostasis > ubiquitin-proteasome system > ubiquitin-fold protein conjugation > ubiquitin conjugation (ubiquitylation) > ubiquitin-ligase E3 activities > RBR-type E3 ligase activities (19)

Protein homeostasis > ubiquitin-proteasome system > ubiquitin-fold protein conjugation > ubiquitin conjugation (ubiquitylation) > ubiquitin-ligase E3 activities > HECT-type E3 ligase activities (15):
LOC102593986, LOC102600294, LOC102603952, LOC102604512, LOC102604814, LOC102605149, PGSC0003DMG400003284, PGSC0003DMG400013351, PGSC0003DMG400013911, PGSC0003DMG400023255, PGSC0003DMG400029680, PGSC0003DMG400037819, PGSC0003DMG401011946, PGSC0003DMG402011946, PGSC0003DMG402022274

Protein homeostasis > ubiquitin-proteasome system > ubiquitin-fold protein conjugation > ubiquitin conjugation (ubiquitylation) > ubiquitin-ligase E3 activities > U-Box E3 ligase activities (47):
- LOC102584974 (U-box domain-containing protein 30-like)
- LOC102601894 (U-box domain-containing protein 44)
- LOC102594408 (E3 ubiquitin-protein ligase PUB23-like)
- PGSC0003DMG400021326
- LOC102583140 (U-box domain-containing protein 5)
- LOC102589784 (U-box domain-containing protein 43-like)
- LOC102577784 (ACRE 276-like protein)
- PGSC0003DMG400017783
- LOC102603086 (E3 ubiquitin-protein ligase PUB23-like)
- LOC102603918 (U-box domain-containing protein 28)
- LOC102584351 (U-box domain-containing protein 44-like)
- PGSC0003DMG400014914
- LOC102582342 (U-box domain-containing protein 9)
- PGSC0003DMG401022579
- LOC102582496 (U-box domain-containing protein 38-like)
- LOC102580806 (U-box domain-containing protein 11-like)
- LOC102598314 (U-box domain-containing protein 16)
- LOC102589792 (E3 ubiquitin-protein ligase CHIP)
- LOC102593068 (U-box domain-containing protein 44-like)
- LOC102578614 (U-box domain-containing protein 11-like)
- LOC102601938 (E3 ubiquitin-protein ligase PUB22-like)
- PGSC0003DMG400028687
- LOC102591309 (E3 ubiquitin-protein ligase PUB23-like)
- PGSC0003DMG400021325
- PGSC0003DMG400021360
- LOC102580324 (U-box domain-containing protein 40)
- LOC102603572 (E3 ubiquitin-protein ligase PUB24-like)
- PGSC0003DMG400021359
- LOC102601332 (U-box domain-containing protein 4-like)
- LOC102596908 (U-box domain-containing protein 3)
- LOC107062219 (U-box domain-containing protein 18-like)
- LOC102593028 (U-box domain-containing protein 13-like)
- LOC102587805 (U-box domain-containing protein 26-like)
- LOC102603282 (E3 ubiquitin-protein ligase PUB22-like)
- LOC102591646 (U-box domain-containing protein 19-like)
- LOC102598727 (putative U-box domain-containing protein 42)
- LOC102600882 (U-box domain-containing protein 14)
- LOC102600239 (U-box domain-containing protein 44-like)
- PGSC0003DMG400000837
- LOC102589840 (E3 ubiquitin-protein ligase PUB23-like)
- LOC102585949 (U-box domain-containing protein 27)
- PGSC0003DMG400021356
- LOC102579911 (U-box domain-containing protein 9)
- LOC102604295 (E3 ubiquitin-protein ligase PUB24-like)
- LOC102591903 (U-box domain-containing protein 13-like)
- LOC102598134 (U-box domain-containing protein 21)
- LOC102604093 (U-box domain-containing protein 21-like)

Protein homeostasis > ubiquitin-proteasome system > ubiquitin-fold protein conjugation > ubiquitin conjugation (ubiquitylation) > ubiquitin-ligase E3 activities > RING-domain E3 ligase activities (187):
LOC102587185, LOC102580191, LOC102601283, LOC102583669, LOC102600171, LOC102594483, PGSC0003DMG400020544, LOC102594380, LOC102588289, LOC102583422, LOC102598553, PGSC0003DMG400015235, LOC102587354, LOC102587647, PGSC0003DMG400027436, LOC102594656, LOC102594508, LOC102585646, LOC102579383, PGSC0003DMG401023705, PGSC0003DMG400030821, LOC102587426, LOC102590413, LOC102600767, LOC102604950,
PGSC0003DMG400004288, LOC102581385, LOC102605675, LOC102594177, LOC102600104, LOC102588519, LOC102604544, PGSC0003DMG402000938, LOC102582422, LOC102604126, PGSC0003DMG400038862, LOC102595619, LOC102585008, LOC102584135, PGSC0003DMG400036602, PGSC0003DMG400015643, LOC102584192, PGSC0003DMG400015661, LOC102597133, LOC102579592, LOC102592279, LOC102605310, LOC102592492, LOC102604263, PGSC0003DMG400030571,
LOC102598699, LOC102590296, LOC102592686, LOC102585645, PGSC0003DMG400006044, LOC102605063, PGSC0003DMG400023634, LOC102598642, LOC102579459, LOC102595841, PGSC0003DMG402023705, LOC102582123, LOC102578157, LOC102578831, LOC102602628, LOC102580530, LOC102600790, PGSC0003DMG401016693, LOC102578980, LOC102588618, PGSC0003DMG400010409, LOC102583568, LOC102604702, PGSC0003DMG400028383, LOC102602348,
LOC102600149, LOC107058063, PGSC0003DMG400013734, LOC102578626, LOC102594960, LOC102601918, PGSC0003DMG400029067, PGSC0003DMG401000938, PGSC0003DMG400003299, LOC102600779, LOC102594011, LOC102598484, LOC102598328, LOC102604252, LOC102593196, LOC102606063, LOC102587672, LOC102600372, PGSC0003DMG400036247, PGSC0003DMG401029469, LOC102591415, LOC102600048, LOC102584648, LOC102601442, LOC102581976,
LOC102580251, LOC102580434, LOC102585558, LOC102583047, LOC102585213, PGSC0003DMG400002007, LOC102593861, LOC102594316, LOC102599929, PGSC0003DMG400038819, LOC102599941, LOC102586439, LOC102600465, PGSC0003DMG400025426, LOC102597750, PGSC0003DMG400029165, LOC102591559, LOC102579551, LOC102586535, LOC102597417, LOC102587478, LOC102582007, LOC102590885, LOC102593583, LOC102589098,
LOC102579222, LOC102603721, LOC102585676, LOC102580723, LOC102586579, LOC102603878, LOC102584453, LOC102587708, LOC102595336, PGSC0003DMG402029469, LOC102582551, LOC102584972, LOC102602007, LOC102585885, LOC102586651, PGSC0003DMG400030638, LOC102592926, LOC102582687, LOC102606315, PGSC0003DMG400013666, PGSC0003DMG400028940, LOC102597766, LOC102593857, LOC102582340, LOC102605471,
LOC102599592, LOC102594650, LOC102604905, LOC102601282, LOC102600705, PGSC0003DMG400012570, LOC102597334, LOC102582225, PGSC0003DMG400011831, LOC107061636, LOC102582195, LOC102601784, LOC102579240, PGSC0003DMG400014085, LOC102579895, LOC102596027, LOC102587358, LOC102600219, LOC102579870, LOC107062603, LOC102578856, PGSC0003DMG400026965, LOC102589403, PGSC0003DMG401012192, LOC102602506,
LOC102580028, LOC102584832, LOC102582441, LOC102593598, LOC102600928, LOC102579093, LOC102594854, PGSC0003DMG400023160, LOC102579682, LOC102594289, LOC102580795, LOC102602499

Protein homeostasis > ubiquitin-proteasome system > ubiquitin-fold protein conjugation > ubiquitin conjugation (ubiquitylation) > ubiquitin-ligase E3 activities > RBR-type E3 ligase activities (19):
LOC102584264, LOC102585890, LOC102589433, LOC102590644, LOC102591171, LOC102591652, LOC102592226, LOC102595716, LOC102595867, LOC102597290, LOC102598785, LOC102601685, LOC102602343, LOC102603567, LOC107057658, PGSC0003DMG400016218, PGSC0003DMG400021214, PGSC0003DMG400027818, PGSC0003DMG400038891
